A KEGG organism pathway
Organism: Cellulophaga omnivescoria (Prokaryotes > Bacteria > Bacteroidota > Cellulophaga)
The steps and any description are KEGG's general ones. This genome's genes are matched to them by orthology.
Only part of this genome's gene assignments is listed here.

[Interactions and regulation (reference wiring, genes placed by orthology)]
- beta-Lactam antibiotics inhibits PBN93_06980 [mrcA] and PBN93_10020 [ftsI].

[Genes]
- PBN93_13060: serine hydrolase [K01207; EC 3.2.1.52]
- PBN93_10020: penicillin-binding protein [K03587; EC 3.4.16.4]
- PBN93_06980: transglycosylase domain-containing protein [K05366; EC 2.4.99.28, 3.4.16.4]

This pathway is beta-Lactam resistance - Cellulophaga omnivescoria.
KEGG pathway comn01501
Class: Human Diseases > Drug resistance: antimicrobial

The beta-lactam antibiotics are the most widely used group of antibiotics, which exert their effect by interfering with the structural crosslinking of peptidoglycans in bacterial cell walls. Over the past decades, a rapid increase in the number of beta-lactam-resistant clinical isolates is observed. Bacterial resistance to beta-lactam antibiotics can be achieved by any of the following strategies: producing inactivating enzymes called beta-lactamases, altering the beta-lactam targets of penicillin-binding proteins (PBPs), reducing transport of beta-lactams into the periplasmic space via changes in porins, and using the mechanisms for exclusion of beta-lactams by way of efflux pumps. Resistance may result from intrinsic properties of organisms, through gene mutations, and through plasmid- and transposon-specified genes.
